UMP biosynthesis via de novo pathway in Gallionella capsiferriformans ES-2

Class: Pyrimidine metabolism. Proteins placed by automatic annotation (unreviewed entries).

Sub-pathway: (S)-dihydroorotate from bicarbonate
Step 1 of 3: carbamoyl-phosphate synthase (glutamine-hydrolyzing) (EC 6.3.5.5); glutaminase (EC 3.5.1.2). Genes: carA (Galf_2258, D9SIU9)
  hydrogencarbonate + L-glutamine + 2 ATP + H2O = carbamoyl phosphate + L-glutamate + 2 ADP + phosphate + 2 H(+) [RHEA:18633]
  L-glutamine + H2O = L-glutamate + NH4(+) [RHEA:15889]
Step 1 of 3: carbamoyl-phosphate synthase (glutamine-hydrolyzing) (EC 6.3.5.5); carbamoyl-phosphate synthase (ammonia) (EC 6.3.4.16). Genes: carB (Galf_2257, D9SIU8)
  hydrogencarbonate + L-glutamine + 2 ATP + H2O = carbamoyl phosphate + L-glutamate + 2 ADP + phosphate + 2 H(+) [RHEA:18633]
  hydrogencarbonate + NH4(+) + 2 ATP = carbamoyl phosphate + 2 ADP + phosphate + 2 H(+) [RHEA:18029]
Step 2 of 3: aspartate carbamoyltransferase (EC 2.1.3.2). Genes: pyrB (Galf_0137, D9SIC5)
  carbamoyl phosphate + L-aspartate = N-carbamoyl-L-aspartate + phosphate + H(+) [RHEA:20013]
Step 3 of 3: dihydroorotase (EC 3.5.2.3). Genes: pyrC (Galf_2871, D9SE41)
  (S)-dihydroorotate + H2O = N-carbamoyl-L-aspartate + H(+) [RHEA:24296]

Sub-pathway: orotate from (S)-dihydroorotate (quinone route)
Step 1 of 1: dihydroorotate dehydrogenase (quinone) (EC 1.3.5.2). Genes: pyrD (Galf_2362, D9SJH6)
  (S)-dihydroorotate + a quinone = orotate + a quinol [RHEA:30187]

Sub-pathway: UMP from orotate
Step 1 of 2: orotate phosphoribosyltransferase (EC 2.4.2.10). Genes: pyrE (Galf_0042, D9SHQ4)
  orotidine 5'-phosphate + diphosphate = orotate + 5-phospho-alpha-D-ribose 1-diphosphate [RHEA:10380]
Step 2 of 2: orotidine-5'-phosphate decarboxylase (EC 4.1.1.23). Genes: pyrF (Galf_1150, D9SF81)
  orotidine 5'-phosphate + H(+) = UMP + CO2 [RHEA:11596]
